Pathway: Pinene, camphor and geraniol degradation - Pseudomonas paraeruginosa PA7
KEGG pathway pap00907
Organism: Pseudomonas paraeruginosa PA7 (Prokaryotes > Bacteria > other Gammaproteobacteria > Pseudomonas)
Derived from the reference map by orthology, which does not show that the pathway is active here.
Class: Metabolism > Metabolism of terpenoids and polyketides

## Reactions
Geranoyl-CoA => 3-(4-Methylpent-3-en-1-yl)pent-2-enedioyl-CoA. ATP + Geranoyl-CoA + HCO3- <=> ADP + Orthophosphate + 3-(4-Methylpent-3-en-1-yl)pent-2-enedioyl-CoA (R03494, EC 6.4.1.5). Catalysed by geranyl-CoA carboxylase alpha subunit: PSPA7_2263; geranyl-CoA carboxylase beta subunit: PSPA7_2266.
3-(4-Methylpent-3-en-1-yl)pent-2-enedioyl-CoA => 3-Hydroxy-3-(4-methylpent-3-en-1-yl)glutaryl-CoA. 3-Hydroxy-3-(4-methylpent-3-en-1-yl)glutaryl-CoA <=> 3-(4-Methylpent-3-en-1-yl)pent-2-enedioyl-CoA + H2O (R03493, EC 4.2.1.57). Catalysed by isohexenylglutaconyl-CoA hydratase: PSPA7_2264.
3-Hydroxy-3-(4-methylpent-3-en-1-yl)glutaryl-CoA => 7-Methyl-3-oxo-6-octenoyl-CoA. 3-Hydroxy-3-(4-methylpent-3-en-1-yl)glutaryl-CoA <=> 7-Methyl-3-oxo-6-octenoyl-CoA + Acetate (R08090, EC 4.1.3.4). Catalysed by hydroxymethylglutaryl-CoA lyase: PSPA7_3278.
7-Methyl-3-oxo-6-octenoyl-CoA => 5-Methylhex-4-enoyl-CoA. 7-Methyl-3-oxo-6-octenoyl-CoA + CoA <=> 5-Methylhex-4-enoyl-CoA + Acetyl-CoA (R08091, EC 2.3.1.16). Catalysed by acetyl-CoA acyltransferase: PSPA7_1673, fadA (PSPA7_2146).
(2E)-5-Methylhexa-2,4-dienoyl-CoA => 3-Hydroxy-5-methylhex-4-enoyl-CoA. (2E)-5-Methylhexa-2,4-dienoyl-CoA + H2O <=> 3-Hydroxy-5-methylhex-4-enoyl-CoA (R08093, EC 4.2.1.17). Catalysed by enoyl-CoA hydratase: PSPA7_1551, PSPA7_3644; 3-hydroxyacyl-CoA dehydrogenase / enoyl-CoA hydratase / 3-hydroxybutyryl-CoA epimerase: PSPA7_3568; 3-hydroxyacyl-CoA dehydrogenase / enoyl-CoA hydratase / 3-hydroxybutyryl-CoA epimerase / enoyl-CoA isomerase: fadB (PSPA7_2145).
3-Hydroxy-5-methylhex-4-enoyl-CoA => 5-Methyl-3-oxo-4-hexenoyl-CoA. 3-Hydroxy-5-methylhex-4-enoyl-CoA + NAD+ <=> 5-Methyl-3-oxo-4-hexenoyl-CoA + NADH + H+ (R08094, EC 1.1.1.35). Catalysed by 3-hydroxyacyl-CoA dehydrogenase / enoyl-CoA hydratase / 3-hydroxybutyryl-CoA epimerase: PSPA7_3568; 3-hydroxyacyl-CoA dehydrogenase / enoyl-CoA hydratase / 3-hydroxybutyryl-CoA epimerase / enoyl-CoA isomerase: fadB.
5-Methyl-3-oxo-4-hexenoyl-CoA => 3-Methylcrotonyl-CoA. 5-Methyl-3-oxo-4-hexenoyl-CoA + CoA <=> 3-Methylcrotonyl-CoA + Acetyl-CoA (R08095, EC 2.3.1.16). Catalysed by acetyl-CoA acyltransferase: PSPA7_1673, fadA.
cis-2-Methyl-5-isopropylhexa-2,5-dienoyl-CoA => 3-Hydroxy-2,6-dimethyl-5-methylene-heptanoyl-CoA. cis-2-Methyl-5-isopropylhexa-2,5-dienoyl-CoA + H2O <=> 3-Hydroxy-2,6-dimethyl-5-methylene-heptanoyl-CoA (R06411, EC 4.2.1.17). Catalysed by enoyl-CoA hydratase: PSPA7_1551, PSPA7_3644; 3-hydroxyacyl-CoA dehydrogenase / enoyl-CoA hydratase / 3-hydroxybutyryl-CoA epimerase: PSPA7_3568; 3-hydroxyacyl-CoA dehydrogenase / enoyl-CoA hydratase / 3-hydroxybutyryl-CoA epimerase / enoyl-CoA isomerase: fadB.
trans-2-Methyl-5-isopropylhexa-2,5-dienoyl-CoA => 3-Hydroxy-2,6-dimethyl-5-methylene-heptanoyl-CoA. trans-2-Methyl-5-isopropylhexa-2,5-dienoyl-CoA + H2O <=> 3-Hydroxy-2,6-dimethyl-5-methylene-heptanoyl-CoA (R06412, EC 4.2.1.17). Catalysed by enoyl-CoA hydratase: PSPA7_1551, PSPA7_3644; 3-hydroxyacyl-CoA dehydrogenase / enoyl-CoA hydratase / 3-hydroxybutyryl-CoA epimerase: PSPA7_3568; 3-hydroxyacyl-CoA dehydrogenase / enoyl-CoA hydratase / 3-hydroxybutyryl-CoA epimerase / enoyl-CoA isomerase: fadB.
Links (R)-(+)-Citronellal and Citronellate. (R)-(+)-Citronellal + NAD+ + H2O <=> Citronellate + NADH + H+ (R08087, EC 1.2.1.-). Catalysed by citronellol/citronellal dehydrogenase: PSPA7_2267; citronellol/citronellal dehydrogenase: PSPA7_2262.
Citronellate => Citronellyl-CoA. Citronellate + CoA + ATP <=> Citronellyl-CoA + AMP + Diphosphate (R08088, EC 6.2.1.-). Catalysed by citronellyl-CoA synthetase: PSPA7_2261.
Citronellyl-CoA => Geranoyl-CoA. Citronellyl-CoA + Acceptor <=> Geranoyl-CoA + Reduced acceptor (R08089, EC 1.3.99.-). Catalysed by citronellyl-CoA dehydrogenase: PSPA7_2265.
Links (S)-(-)-Citronellal and Citronellate. (S)-(-)-Citronellal + NAD+ + H2O <=> Citronellate + NADH + H+ (R08096, EC 1.2.1.-). Catalysed by citronellol/citronellal dehydrogenase: PSPA7_2267; citronellol/citronellal dehydrogenase: PSPA7_2262.
Links beta-Citronellol and (R)-(+)-Citronellal. beta-Citronellol + NAD+ <=> (R)-(+)-Citronellal + NADH + H+ (R10125, EC 1.1.1.-). Catalysed by citronellol/citronellal dehydrogenase: PSPA7_2267; citronellol/citronellal dehydrogenase: PSPA7_2262.
Links (-)-Citronellol and (S)-(-)-Citronellal. (-)-Citronellol + NAD+ <=> (S)-(-)-Citronellal + NADH + H+ (R10126, EC 1.1.1.-). Catalysed by citronellol/citronellal dehydrogenase: PSPA7_2267; citronellol/citronellal dehydrogenase: PSPA7_2262.
